Organism: Phyllostachys edulis
Source: MapMan bin assignment (PLAZA 5.0)

Genes assigned to this bin (1):
- PH02Gene27261

MapMan bin: RNA biosynthesis > RNA polymerase II-dependent transcription > transcription initiation > TFIIh basal transcription factor complex > CAK kinase module > cyclin component
Identifier: 15.3.3.5.2.1
Parent bin: RNA biosynthesis > RNA polymerase II-dependent transcription > transcription initiation > TFIIh basal transcription factor complex > CAK kinase module
